Organism: Granulosicoccus antarcticus IMCC3135. Proteins placed by automatic annotation (unreviewed entries).

Sub-pathway: FAD from FMN
Step 1 of 1: FAD synthase (EC 2.7.7.2); riboflavin kinase (EC 2.7.1.26). Genes: ribF (IMCC3135_01645, A0A2Z2NKP7)
  FMN + ATP + H(+) = FAD + diphosphate [RHEA:17237]
  riboflavin + ATP = FMN + ADP + H(+) [RHEA:14357]

Pathway: FAD biosynthesis (cofactor biosynthesis) in Granulosicoccus antarcticus IMCC3135.
